Calvin cycle in Oricola cellulosilytica

Class: Carbohydrate biosynthesis. Proteins placed by automatic annotation (unreviewed entries).

Member: fructose-bisphosphate aldolase (EC 4.1.2.13). Genes: E0D97_12945 (A0A4R0PAZ1)
  beta-D-fructose 1,6-bisphosphate = D-glyceraldehyde 3-phosphate + dihydroxyacetone phosphate [RHEA:14729]
Other members. Genes: E0D97_16085 (A0A4R0P7E2)
